Glycerophospholipid metabolism in Komagataeibacter rhaeticus

Class: Membrane lipid metabolism. Proteins placed by automatic annotation (unreviewed entries).

Member: glycerol-3-phosphate dehydrogenase [NAD(P)(+)] (EC 1.1.1.94); glycerol-3-phosphate dehydrogenase (NAD(+)) (EC 1.1.1.8). Genes: gpsA (GWK63_03815, A0A181C8B7)
  sn-glycerol 3-phosphate + NAD(+) = dihydroxyacetone phosphate + NADH + H(+) [RHEA:11092]
  sn-glycerol 3-phosphate + NADP(+) = dihydroxyacetone phosphate + NADPH + H(+) [RHEA:11096]
